# Vitamin B6 metabolism - Natranaeroarchaeum sulfidigenes
KEGG pathway hara00750
Organism: Natranaeroarchaeum sulfidigenes (Prokaryotes > Archaea > Methanobacteriota > Natranaeroarchaeum)
Derived from the reference map by orthology, which does not show that the pathway is active here.
Class: Metabolism > Metabolism of cofactors and vitamins

[Reactions]
D-Ribose 5-phosphate + D-Glyceraldehyde 3-phosphate + L-Glutamine => Pyridoxal phosphate. D-Ribose 5-phosphate + D-Glyceraldehyde 3-phosphate + L-Glutamine <=> Pyridoxal phosphate + L-Glutamate + 3 H2O + Orthophosphate (R10089, EC 4.3.3.6). Catalysed by pyridoxal 5'-phosphate synthase pdxS subunit: snz1 (AArcS_2730); pyridoxal 5'-phosphate synthase pdxT subunit: pdx2 (AArcS_2390).
O-Phospho-4-hydroxy-L-threonine => 4-Hydroxy-L-threonine. O-Phospho-4-hydroxy-L-threonine + H2O <=> 4-Hydroxy-L-threonine + Orthophosphate (R05086, EC 4.2.3.1). Catalysed by threonine synthase: thrC (AArcS_1343), thrC2 (AArcS_2535), thrC3 (AArcS_3104).
Pyridoxine <=> Pyridoxal. Pyridoxine + NADP+ <=> Pyridoxal + NADPH + H+ (R01708, EC 1.1.1.65). Catalysed by pyridoxine 4-dehydrogenase: tas3 (AArcS_1206), tas4 (AArcS_1209).

[Modules complete in this genome]
Pyridoxal phosphate biosynthesis, R5P + glyceraldehyde-3P + glutamine => pyridoxal-P (M00916)
